L-leucine degradation in Eutrema salsugineum

Class: Amino-acid degradation. Proteins placed by automatic annotation (unreviewed entries).

Sub-pathway: (S)-3-hydroxy-3-methylglutaryl-CoA from 3-isovaleryl-CoA
Step 2 of 3: methylcrotonoyl-CoA carboxylase (EC 6.4.1.4). Genes: EUTSA_v10024753mg (V4MEQ6)
  3-methylbut-2-enoyl-CoA + hydrogencarbonate + ATP = 3-methyl-(2E)-glutaconyl-CoA + ADP + phosphate + H(+) [RHEA:13589]
